Regulon: M569_09400 targets
Species: Genlisea aurea
Database: PlantRegMap
Method: promoter scan with the factor's binding motif, no further support

Genes with the motif in their promoter (212):
M569_14471, M569_11240, M569_07327, M569_13953, M569_09160, M569_05221, M569_17020, M569_13445, M569_17041, M569_13519, M569_17040, M569_07033, M569_02863, M569_06266, M569_16399, M569_04996, M569_00674, M569_08924, M569_04256, M569_06189, M569_05803, M569_04626, M569_12394, M569_01004, M569_00644,
M569_12044, M569_10729, M569_00427, M569_01263, M569_09282, M569_14289, M569_03093, M569_06583, M569_08211, M569_01026, M569_16936, M569_00279, M569_14891, M569_04165, M569_07654, M569_15129, M569_13801, M569_00892, M569_08240, M569_06523, M569_12721, M569_01735, M569_14730, M569_10863, M569_05653,
M569_04594, M569_02450, M569_06594, M569_15396, M569_14646, M569_14623, M569_03547, M569_15468, M569_15635, M569_13980, M569_02581, M569_16247, M569_16005, M569_01028, M569_13917, M569_10561, M569_04577, M569_00748, M569_10273, M569_00958, M569_15528, M569_13846, M569_16383, M569_06133, M569_12657,
M569_07002, M569_00359, M569_10760, M569_07595, M569_00271, M569_03974, M569_03596, M569_03891, M569_16489, M569_05656, M569_05993, M569_09183, M569_06863, M569_04213, M569_15005, M569_08463, M569_13356, M569_14275, M569_17069, M569_15999, M569_06905, M569_16058, M569_10583, M569_17409, M569_10778,
M569_06421, M569_08664, M569_08392, M569_00342, M569_10274, M569_13904, M569_04627, M569_05130, M569_05392, M569_03217, M569_10914, M569_10656, M569_12790, M569_14047, M569_00356, M569_06522, M569_08495, M569_06853, M569_01858, M569_14353, M569_03599, M569_01352, M569_03592, M569_07399, M569_13070,
M569_17320, M569_01027, M569_15125, M569_08864, M569_10356, M569_15097, M569_09582, M569_01286, M569_07750, M569_00585, M569_11285, M569_10522, M569_01344, M569_05999, M569_08541, M569_05190, M569_11202, M569_09879, M569_16600, M569_04515, M569_09019, M569_08238, M569_05024, M569_10791, M569_10518,
M569_13247, M569_15803, M569_06302, M569_10244, M569_03934, M569_10591, M569_04214, M569_06538, M569_08442, M569_00605, M569_03763, M569_03002, M569_15413, M569_09535, M569_00426, M569_08559, M569_07672, M569_06769, M569_15768, M569_05705, M569_08565, M569_09416, M569_15516, M569_12714, M569_08346,
M569_06901, M569_11792, M569_14290, M569_08082, M569_10003, M569_00097, M569_12246, M569_01420, M569_14256, M569_03428, M569_11200, M569_03450, M569_12392, M569_04202, M569_03395, M569_13520, M569_01284, M569_05550, M569_10328, M569_17319, M569_15151, M569_01267, M569_05434, M569_08059, M569_06265,
M569_05487, M569_02791, M569_08926, M569_06911, M569_01271, M569_03345, M569_16568, M569_03802, M569_03250, M569_02592, M569_11909, M569_15859
